A KEGG organism pathway
Organism: Burkholderia cenocepacia H111 (Prokaryotes > Bacteria > Betaproteobacteria > Burkholderia)
The steps and any description are KEGG's general ones. This genome's genes are matched to them by orthology.

Reactions:
* Geranylgeranyl diphosphate => Prephytoene diphosphate. 2 Geranylgeranyl diphosphate <=> Diphosphate + Prephytoene diphosphate (R02065, EC 2.5.1.32). Catalysed by 15-cis-phytoene synthase: I35_1930.
* Prephytoene diphosphate => 15-cis-Phytoene. Prephytoene diphosphate <=> Diphosphate + 15-cis-Phytoene (R04218, EC 2.5.1.32). Catalysed by 15-cis-phytoene synthase: I35_1930.
* Prephytoene diphosphate => 15-cis-Phytoene. Prephytoene diphosphate <=> all-trans-Phytoene + Diphosphate (R07270, EC 2.5.1.32). Catalysed by 15-cis-phytoene synthase: I35_1930.
* Zeaxanthin => Zeaxanthin diglucoside. Zeaxanthin + 2 UDP-glucose <=> Zeaxanthin diglucoside + 2 UDP (R07574, EC 2.4.1.276). Catalysed by zeaxanthin glucosyltransferase: I35_1755.

Name of this pathway: Carotenoid biosynthesis - Burkholderia cenocepacia H111
KEGG pathway bceo00906
Class: Metabolism > Metabolism of terpenoids and polyketides
